GMP biosynthesis in Sutterella megalosphaeroides

Class: Purine metabolism. Proteins placed by automatic annotation (unreviewed entries).

Sub-pathway: GMP from XMP (L-Gln route)
Step 1 of 1: GMP synthase (glutamine-hydrolyzing) (EC 6.3.5.2). Genes: guaA (SUTMEG_17530, A0A2Z6IC33)
  XMP + L-glutamine + ATP + H2O = GMP + L-glutamate + AMP + diphosphate + 2 H(+) [RHEA:11680]
